Peptidoglycan recycling in Candidatus Filomicrobium marinum

Class: Cell wall biogenesis. Proteins placed by automatic annotation (unreviewed entries).

Member: anhydro-N-acetylmuramic acid kinase (EC 2.7.1.170). Genes: anmK (YBN1229_v1_0303, A0A0D6J9Z3)
  1,6-anhydro-N-acetyl-beta-muramate + ATP + H2O = N-acetyl-D-muramate 6-phosphate + ADP + H(+) [RHEA:24952]
